A KEGG organism pathway
Organism: Lachnoclostridium sp. YL32 (Prokaryotes > Bacteria > Clostridia > Lachnoclostridium)
Projected from a reference pathway through KEGG orthologs, so not all of it need apply to this organism.

Reactions:
CDP-choline + (FucNAc4N)1 (GalNAc)2 (Glc)1 (Rib-ol)1 (P)1 (PP-Und)1 => (Cho)1 (FucNAc4N)1 (GalNAc)2 (Glc)1 (Rib-ol)1 (P)2 (PP-Und)1. CDP-choline + G13199 <=> CMP + G13200 (R12821, EC 2.7.8.-). Catalysed by lipopolysaccharide cholinephosphotransferase: A4V08_12855.
di-trans,poly-cis-Undecaprenyl diphosphate => di-trans,poly-cis-Undecaprenyl phosphate. di-trans,poly-cis-Undecaprenyl diphosphate + H2O <=> di-trans,poly-cis-Undecaprenyl phosphate + Orthophosphate (R05627, EC 3.6.1.27). Catalysed by undecaprenyl-diphosphatase: A4V08_08765.

Other genes on the map:
A4V08_00650: transcriptional regulator [K01005; EC 2.7.8.-]
A4V08_19450: transcriptional regulator [K01005; EC 2.7.8.-]
A4V08_21990: hypothetical protein [K01005; EC 2.7.8.-]

Name of this pathway: Teichoic acid biosynthesis - Lachnoclostridium sp. YL32
KEGG pathway lacy00552
Class: Metabolism > Glycan biosynthesis and metabolism

Teichoic acids (TAs) are a class of cell surface glycopolymers found in the cell wall of Gram-positive bacteria. They are anionic polymers consisting of glycerol phosphate (GroP) or ribitol phosphate (RboP) repeat units linked by phosphodiester bonds. There are two types of teichoic acids: wall teichoic acid (WTA), which is attached to peptidoglycan by a disaccharide linkage unit, and lipoteichoic acid (LTA), which is attached to the plasma membrane by the Glc-DAG anchor. The repat units of both WTA and LTA may further be modified by glycosyl residues and/or D-alanine esters, generating structural variations.
